A KEGG organism pathway
Organism: Gordonia insulae (Prokaryotes > Bacteria > Actinomycetota > Gordonia)
Projected from a reference pathway through KEGG orthologs, so not all of it need apply to this organism.

Reactions
Cyclohexanone => epsilon-Caprolactone. Cyclohexanone + Oxygen + NADPH + H+ <=> epsilon-Caprolactone + NADP+ + H2O (R02231, EC 1.14.13.22). Catalysed by cyclohexanone monooxygenase: ptlE (D7316_01709).
Adipyl-CoA => 5-Carboxy-2-pentenoyl-CoA. Adipyl-CoA + FAD <=> 5-Carboxy-2-pentenoyl-CoA + FADH2 (R06943, EC 1.3.99.-). Catalysed by acyl-CoA dehydrogenase: mmgC_7 (D7316_02282).
5-Carboxy-2-pentenoyl-CoA => (3S)-3-Hydroxyadipyl-CoA. 5-Carboxy-2-pentenoyl-CoA + H2O <=> (3S)-3-Hydroxyadipyl-CoA (R06942, EC 4.2.1.17). Catalysed by enoyl-CoA hydratase: D7316_02049, echA8_2 (D7316_02607), D7316_05417; 3-hydroxyacyl-CoA dehydrogenase / enoyl-CoA hydratase / 3-hydroxybutyryl-CoA epimerase: fadJ (D7316_02987).
(3S)-3-Hydroxyadipyl-CoA => 3-Oxoadipyl-CoA. (3S)-3-Hydroxyadipyl-CoA + NAD+ <=> 3-Oxoadipyl-CoA + NADH + H+ (R06941, EC 1.1.1.35). Catalysed by 3-hydroxyacyl-CoA dehydrogenase / enoyl-CoA hydratase / 3-hydroxybutyryl-CoA epimerase: fadJ.
Cyclohexane => Cyclohexanol. Cyclohexane + Oxygen + NADH + H+ <=> Cyclohexanol + NAD+ + H2O (R06945, EC 1.14.15.3). Catalysed by alkane 1-monooxygenase: alkB (D7316_05156).

The pathway described above: Caprolactam degradation - Gordonia insulae
KEGG pathway gom00930
Class: Metabolism > Xenobiotics biodegradation and metabolism
